L-fucose degradation in Phocaeicola sartorii

Class: Carbohydrate degradation. Proteins placed by automatic annotation (unreviewed entries).

Sub-pathway: L-lactaldehyde and glycerone phosphate from L-fucose
Step 1 of 3: L-fucose isomerase (EC 5.3.1.25). Genes: fucI (C802_00684, R9IJB9)
  L-fucose = L-fuculose [RHEA:17233]
